D-Alanine metabolism in Evtepia gabavorous
Subsystem of 2211183.3 (emmamglass/ProbioticsAndWomensHealth), a genome-scale metabolic model of Evtepia gabavorous. It holds 3 reactions and 7 genes.
The model file names no subsystems; reactions are grouped by the subsystem or pathway that their identifiers have in BiGG, VMH, KEGG or MetaCyc, so a group may be only a fragment of its pathway.
Identifiers like thep:DYI95_001140 are KEGG genes, often of other species, which seem to stand in for this genome's matching genes.

1. ALAR, EC 5.1.1.1
   L-Alanine <-> D-Alanine  (cytosol)
   Genes: thep:DYI95_001140 or ibu:IB211_02059c

2. ALAALAr, EC 6.3.2.4
   ATP + 2 D-Alanine -> ADP + Phosphate + H+ + Ala-Ala  (cytosol)
   Genes: ibu:IB211_01785c or gme:Gmet_0415 or gog:C1280_23480

3. D-Alanine:poly(ribitol phosphate) ligase (AMP-forming), EC 6.1.1.13
   (Ribitol phosphate)n + ATP + D-Alanine <-> O-D-Alanyl-poly(ribitol phosphate) + PPi + AMP + H+  (cytosol)
   Genes: ert:EUR_25080 or cpro:CPRO_10560